Organism: Mus musculus (translated from human by orthology)
Evidence: text mining, prediction, high-throughput screens or automatic expansion of pathway diagrams; not curated as such by hand

Text-mined or predicted regulation:
- Myc (Myc proto-oncogene protein) induces transcription of [this gene product] [ExTRI; PMID 19786833]
- Nr0b2 (Nuclear receptor subfamily 0 group B member 2) induces transcription of [this gene product] [ExTRI; PMID 16326706]
- Nr1h4 (Bile acid receptor) represses transcription of [this gene product] [GEREDB; PMID 15860571]
- Nr4a2 (Nuclear receptor subfamily 4 group A member 2) induces transcription of [this gene product] [ExTRI; PMID 22275273]
- Smad7 (SMAD family member 7) induces transcription of [this gene product] [GEREDB; PMID 14761601]
- Transcription factors without a cited paper, each regulates transcription of [this gene product]: Atf7, Bhlhe22, Cbx2, E2f7, Fosl2, Gm28047, Klf6, Klf9, Max, Maz, Mxi1, Mycn, Nfe2l2, Rxra, Tfap4, Usf1, Usf2 [ReMap, DoRothEA confidence D]; Ctcf, E2f1, Esr1, Fos, Foxa1, Foxp1, Gata2, Gata3, Hnf4a, Sox2, Spi1, Tfap2c [PAZAR, DoRothEA confidence D]; Ets1, Mitf [ARACNe-GTEx, PAZAR, DoRothEA confidence D]; Stat1 [JASPAR, PAZAR, DoRothEA confidence C]; Tal1 [ENCODE-distal]; Tcf7l2, Twist1 [ARACNe-GTEx, ReMap, DoRothEA confidence C]

Target: Timp2
Identifier: Q6PI17